Chromatin organisation > nucleosome remodeling > SWI/SNF chromatin remodeling complexes > BAF-type modules > component BCL7B
Elaeis guineensis, MapMan bin assignment (PLAZA 5.0)

Identifier: 12.4.1.2.3
Parent bin: Chromatin organisation > nucleosome remodeling > SWI/SNF chromatin remodeling complexes > BAF-type modules

Genes assigned to this bin (2):
- p5.00_sc00020_p0201
- p5.00_sc00096_p0078
